Exchange and demand reactions in unclassified Olsenella (metagenomic species pangenome msp_1607c)
Subsystem of Gut microbiome atlas model msp_1607c, a genome-scale metabolic model of unclassified Olsenella (metagenomic species pangenome msp_1607c). It holds 115 reactions.

Boundary reactions, boundary, both ways: Cl-; Cu2+; Mg; Ca2+; H2O; H2; Fe2+; fe3; L-Alanine; L-Arginine; L-Asparagine; L-Aspartate; L-Cysteine; L-Glutamate; L-Glutamine; L-Histidine; L-Isoleucine; L-Leucine; L-Lysine; L-Methionine; L-Phenylalanine; L-Threonine; L-Tryptophan; L-Tyrosine; L-Valine; Glycine; L-Proline; Mn2+; Co2+; Folate; H+; Zn2+; L-Serine.

Boundary reactions, boundary, closed by default: Sulfate; NH3; O2; H2S; Amylotriose; Cytidine; D-Alanine; Deoxyguanosine; Deoxyinosine; Deoxyuridine; D-Serine; Glycerol; GSH; Guanine; Homocysteine; Ornithine; PPi; XAN; 5'-Deoxyadenosine; Cys-Gly; Dulcose; Maltohexaose; Methanol; PM; Putrescine; Sorbitol; Spermidine; Thiamin; Adenine; Nicotinamide; 4-Hydroxybenzoate; D-Glutamate; N-Acetyl-D-mannosamine; Siroheme; Menaquinone 7; 2-Demethylmenaquinone 8; Menaquinone 8; Ubiquinone-8; Nicotinamide ribonucleotide; 1,2-Diacyl-sn-glycerol dioctadecanoyl; Amylose; Melitose; H2O2; Sulfite.

Boundary reactions, boundary, leaves the system: Biomass; Butyrate; Ethanol; Formate; L-Lactate; Propionate; CO2; Acetate; Succinate; (S,S)-2,3-Butanediol; Acetaldehyde; Acetoacetate; Formaldehyde; Fumarate; Isovaleric acid.

Boundary reactions, boundary, enters the system: Phosphate; D-Glucose; Adenosine; AMP; Deoxyadenosine; D-Ribose; Heme; HYXN; Inosine; LACT; Maltose; Niacin; Pyridoxal; Riboflavin; Sucrose; Thyminose; Uracil; Uridine; PAN; D-Fructose; D-Mannose; beta D-Galactose; Starch.